# Lysine biosynthesis - Oceanispirochaeta crateris
KEGG pathway ock00300
Organism: Oceanispirochaeta crateris (Prokaryotes > Bacteria > Spirochaetota > Oceanispirochaeta)
Genes are placed on KEGG's reference pathway by orthology. The organism may not use every step.
Class: Metabolism > Amino acid metabolism

## Reactions
(2S,4S)-4-Hydroxy-2,3,4,5-tetrahydrodipicolinate => 2,3,4,5-Tetrahydrodipicolinate. 2,3,4,5-Tetrahydrodipicolinate + NAD+ + H2O <=> (2S,4S)-4-Hydroxy-2,3,4,5-tetrahydrodipicolinate + NADH + H+ (R04198, EC 1.17.1.8). Catalysed by 4-hydroxy-tetrahydrodipicolinate reductase: dapB (EXM22_08060).
(2S,4S)-4-Hydroxy-2,3,4,5-tetrahydrodipicolinate => 2,3,4,5-Tetrahydrodipicolinate. 2,3,4,5-Tetrahydrodipicolinate + NADP+ + H2O <=> (2S,4S)-4-Hydroxy-2,3,4,5-tetrahydrodipicolinate + NADPH + H+ (R04199, EC 1.17.1.8). Catalysed by 4-hydroxy-tetrahydrodipicolinate reductase: dapB.
2,3,4,5-Tetrahydrodipicolinate <=> LL-2,6-Diaminoheptanedioate. LL-2,6-Diaminoheptanedioate + 2-Oxoglutarate <=> 2,3,4,5-Tetrahydrodipicolinate + L-Glutamate + H2O (R07613, EC 2.6.1.83). Catalysed by LL-diaminopimelate aminotransferase: EXM22_04845.
